Organism: Musa acuminata
Source: MapMan bin assignment (PLAZA 5.0)

Genes assigned to this bin (2):
- Ma10_g16850
- Ma11_g09580

MapMan bin: Vesicle trafficking > endocytic trafficking > ESCRT-mediated sorting > ESCRT-III complex > component VPS20
Identifier: 22.4.1.3.1
Parent bin: Vesicle trafficking > endocytic trafficking > ESCRT-mediated sorting > ESCRT-III complex
